Cell cycle organisation > mitosis and meiosis > metaphase to anaphase transition > Anaphase-Promoting Complex/Cyclosome (APC/C)-dependent ubiquitination > APC/C E3 ubiquitin protein ligase complex > platform subcomplex > component APC4
Sorghum bicolor, MapMan bin assignment (PLAZA 5.0)

Identifier: 13.3.3.1.1.1.2
Parent bin: Cell cycle organisation > mitosis and meiosis > metaphase to anaphase transition > Anaphase-Promoting Complex/Cyclosome (APC/C)-dependent ubiquitination > APC/C E3 ubiquitin protein ligase complex > platform subcomplex

Genes assigned to this bin (1):
- LOC8082701 (anaphase-promoting complex subunit 4)
